CoA synthesis in Eggerthella lenta CC82BHI2
Subsystem of AGORA2 Eggerthella lenta CC82BHI2, a genome-scale metabolic model of Eggerthella lenta CC82BHI2, version 2.01. It holds 11 reactions and 22 genes.

- apoprotein + CoA → acyl carrier protein + H+ + adenosine 3,5-bismonophosphate(4-) in the cytosol. acyl-carrier protein synthase (EC 2.7.8.7), encoded by (Eggerthella_lenta_CC82BHI2.CDS.831 or Eggerthella_lenta_CC82BHI2.CDS.831_CDS) or (Eggerthella_lenta_CC82BHI2.CDS.199 or Eggerthella_lenta_CC82BHI2.CDS.199_CDS).
- 2-Dehydropantoate ⇌ 3-methyl-2-oxobutanoate + formaldehyde in the cytosol. 2 dehydropantoate formaldehyde lyase 3 methyl 2 oxobutanoate forming, encoded by Eggerthella_lenta_CC82BHI2.CDS.885 or Eggerthella_lenta_CC82BHI2.CDS.885_CDS.
- 3-methyl-2-oxobutanoate + H2O + 5,10-Methylenetetrahydrofolate → 2-Dehydropantoate + 5,6,7,8-Tetrahydrofolate in the cytosol. 3-methyl-2-oxobutanoate hydroxymethyltransferase (EC 2.1.2.11), encoded by (Eggerthella_lenta_CC82BHI2.CDS.364_CDS or Eggerthella_lenta_CC82BHI2.CDS.364) or (Eggerthella_lenta_CC82BHI2.CDS.885_CDS or Eggerthella_lenta_CC82BHI2.CDS.885).
- 2-Dehydropantoate + H+ + NADPH ⇌ NADP+ + (R)-Pantoate in the cytosol. 2 dehydropantoate 2 reductase (EC 1.1.1.169), encoded by Eggerthella_lenta_CC82BHI2.CDS.2683 or Eggerthella_lenta_CC82BHI2.CDS.2683_CDS.
- beta-alanine + ATP + (R)-Pantoate → AMP + H+ + (R)-Pantothenate + Diphosphate in the cytosol. pantothenate synthase (EC 6.3.2.1), encoded by Eggerthella_lenta_CC82BHI2.CDS.363_CDS or Eggerthella_lenta_CC82BHI2.CDS.363.
- ATP + (R)-Pantothenate → D-4-Phosphopantothenate + ADP + H+ in the cytosol. Pantothenate Kinase (EC 2.7.1.33), encoded by Eggerthella_lenta_CC82BHI2.CDS.1271 or Eggerthella_lenta_CC82BHI2.CDS.1083 or Eggerthella_lenta_CC82BHI2.CDS.1271_CDS or Eggerthella_lenta_CC82BHI2.CDS.1083_CDS.
- D-4-Phosphopantothenate + ATP + L-cysteine → N-((R)-4-Phosphopantothenoyl)-L-cysteine + AMP + H+ + Diphosphate in the cytosol. Phosphopantothenate-Cysteine Ligase (EC 6.3.2.-, 6.3.2.5), encoded by Eggerthella_lenta_CC82BHI2.CDS.50_CDS or Eggerthella_lenta_CC82BHI2.CDS.50.
- N-((R)-4-Phosphopantothenoyl)-L-cysteine + H+ → CO2 + Pantetheine 4-phosphate in the cytosol. Phosphopantothenoylcysteine Decarboxylase (EC 4.1.1.36), encoded by (Eggerthella_lenta_CC82BHI2.CDS.50 or Eggerthella_lenta_CC82BHI2.CDS.50_CDS) and (Eggerthella_lenta_CC82BHI2.CDS.50 or Eggerthella_lenta_CC82BHI2.CDS.50_CDS).
- ATP + H+ + Pantetheine 4-phosphate → Dephospho-CoA + Diphosphate in the cytosol. Phosphopantetheine Adenylyltransferase (Ec 2.7.7.3), encoded by Eggerthella_lenta_CC82BHI2.CDS.234_CDS or Eggerthella_lenta_CC82BHI2.CDS.234.
- ATP + Dephospho-CoA → ADP + CoA + H+ in the cytosol. Dephospho Coenzyme A Kinase (EC 2.7.1.24), encoded by Eggerthella_lenta_CC82BHI2.CDS.2077_CDS or Eggerthella_lenta_CC82BHI2.CDS.2077.
- D-4-Phosphopantothenate + CTP + L-cysteine → N-((R)-4-Phosphopantothenoyl)-L-cysteine + CMP + H+ + Diphosphate in the cytosol. (R)-4-Phosphopantothenate:L-Cysteine Ligase Ec:6.3.2.5, encoded by Eggerthella_lenta_CC82BHI2.CDS.50_CDS or Eggerthella_lenta_CC82BHI2.CDS.50.

Genes: Eggerthella_lenta_CC82BHI2.CDS.885, Eggerthella_lenta_CC82BHI2.CDS.885_CDS, Eggerthella_lenta_CC82BHI2.CDS.831, Eggerthella_lenta_CC82BHI2.CDS.831_CDS, Eggerthella_lenta_CC82BHI2.CDS.199, Eggerthella_lenta_CC82BHI2.CDS.199_CDS, Eggerthella_lenta_CC82BHI2.CDS.2077_CDS, Eggerthella_lenta_CC82BHI2.CDS.2077, Eggerthella_lenta_CC82BHI2.CDS.2683, Eggerthella_lenta_CC82BHI2.CDS.2683_CDS, Eggerthella_lenta_CC82BHI2.CDS.364_CDS, Eggerthella_lenta_CC82BHI2.CDS.364, Eggerthella_lenta_CC82BHI2.CDS.363_CDS, Eggerthella_lenta_CC82BHI2.CDS.363, Eggerthella_lenta_CC82BHI2.CDS.1271, Eggerthella_lenta_CC82BHI2.CDS.1083, Eggerthella_lenta_CC82BHI2.CDS.1271_CDS, Eggerthella_lenta_CC82BHI2.CDS.1083_CDS, Eggerthella_lenta_CC82BHI2.CDS.50, Eggerthella_lenta_CC82BHI2.CDS.50_CDS, Eggerthella_lenta_CC82BHI2.CDS.234_CDS, Eggerthella_lenta_CC82BHI2.CDS.234